A KEGG organism pathway
Organism: Spiroplasma diminutum (Prokaryotes > Bacteria > Mycoplasmatota > Spiroplasma)
The steps and any description are KEGG's general ones. This genome's genes are matched to them by orthology.

Reactions:
  Propanoyl phosphate <=> Propanoyl-CoA. Propanoyl-CoA + Orthophosphate <=> Propanoyl phosphate + CoA (R00921, EC 2.3.1.8). Catalysed by phosphate acetyltransferase: eutD (SDIMI_v3c07370).
  Enzyme N6-(dihydrolipoyl)lysine => Enzyme N6-(lipoyl)lysine. Enzyme N6-(dihydrolipoyl)lysine + NAD+ <=> Enzyme N6-(lipoyl)lysine + NADH + H+ (R07618, EC 1.8.1.4). Catalysed by dihydrolipoyl dehydrogenase: pdhD (SDIMI_v3c07890).
  Propanoate <=> Propanoyl phosphate. ATP + Propanoate <=> ADP + Propanoyl phosphate (R01353, EC 2.7.2.1). Catalysed by acetate kinase: ackA (SDIMI_v3c07360).
  2-Hydroxybutanoic acid <=> 2-Oxobutanoate. 2-Hydroxybutanoic acid + NAD+ <=> 2-Oxobutanoate + NADH + H+ (R01000, EC 1.1.1.27). Catalysed by L-lactate dehydrogenase: ldh (SDIMI_v3c07410).

Name of this pathway: Propanoate metabolism - Spiroplasma diminutum
KEGG pathway sdi00640
Class: Metabolism > Carbohydrate metabolism
